Pathway: Benzoate degradation - Saccharopolyspora erythraea
KEGG pathway sen00362
Organism: Saccharopolyspora erythraea (Prokaryotes > Bacteria > Actinomycetota > Saccharopolyspora)
Derived from the reference map by orthology, which does not show that the pathway is active here.
Class: Metabolism > Xenobiotics biodegradation and metabolism

[Catechol ortho-cleavage, catechol => 3-oxoadipate (module M00568, complete in this genome)]
Step 1: Catechol => cis,cis-Muconate. Catechol + Oxygen <=> cis,cis-Muconate (R00817, EC 1.13.11.1). Catalysed by catechol 1,2-dioxygenase: catA1 (SACE_4382).
Step 2: cis,cis-Muconate <=> (S)-5-Oxo-2,5-dihydrofuran-2-acetate (R06989, EC 5.5.1.1). Catalysed by muconate cycloisomerase: SACE_4412.
Step 3: (S)-5-Oxo-2,5-dihydrofuran-2-acetate <=> 2-Oxo-2,3-dihydrofuran-5-acetate (R06990, EC 5.3.3.4). Catalysed by muconolactone D-isomerase: catC (SACE_4383).
Step 4: 2-Oxo-2,3-dihydrofuran-5-acetate => 3-Oxoadipate. 2-Oxo-2,3-dihydrofuran-5-acetate + H2O <=> 3-Oxoadipate (R02991, EC 3.1.1.24). Catalysed by 3-oxoadipate enol-lactonase: catD2 (SACE_3511), SACE_6987.

[Further reactions]
  2-Hydroxycyclohexane-1-carbonyl-CoA => 2-Oxocyclohexane-1-carbonyl-CoA. 2-Hydroxycyclohexane-1-carbonyl-CoA + NAD+ <=> 2-Oxocyclohexane-1-carbonyl-CoA + NADH + H+ (R05582, EC 1.1.1.-). Catalysed by 2-hydroxycyclohexanecarboxyl-CoA dehydrogenase: SACE_4767.
  Cyclohexane-1-carboxylate => trans-4-Hydroxycyclohexanecarboxylate. Cyclohexane-1-carboxylate + 2 Reduced ferredoxin + Oxygen + 2 H+ <=> trans-4-Hydroxycyclohexanecarboxylate + 2 Oxidized ferredoxin + H2O (R13327, EC 1.14.15.40). Catalysed by 3-phenylpropionate/trans-cinnamate dioxygenase ferredoxin reductase component: fprC (SACE_4511), fprC (SACE_3145), SACE_3433, fprD (SACE_4041).
  3-Oxoadipyl-CoA => Succinyl-CoA + Acetyl-CoA. Succinyl-CoA + Acetyl-CoA <=> CoA + 3-Oxoadipyl-CoA (R00829, EC 2.3.1.16). Catalysed by acetyl-CoA acyltransferase: fadA (SACE_3994), SACE_1824, fadA6 (SACE_2736), fadA (SACE_6363).
  3,4-Dihydroxybenzoate => 3-Carboxy-cis,cis-muconate. 3,4-Dihydroxybenzoate + Oxygen <=> 3-Carboxy-cis,cis-muconate (R01631, EC 1.13.11.3). Catalysed by protocatechuate 3,4-dioxygenase, alpha subunit: pcaG (SACE_3513); protocatechuate 3,4-dioxygenase, beta subunit: pcaH (SACE_3514).
  3-Carboxy-cis,cis-muconate => 2-Carboxy-2,5-dihydro-5-oxofuran-2-acetate. 2-Carboxy-2,5-dihydro-5-oxofuran-2-acetate <=> 3-Carboxy-cis,cis-muconate (R03307, EC 5.5.1.2). Catalysed by 3-carboxy-cis,cis-muconate cycloisomerase: pcaB (SACE_3512).
  2-Carboxy-2,5-dihydro-5-oxofuran-2-acetate <=> 2-Oxo-2,3-dihydrofuran-5-acetate. 2-Carboxy-2,5-dihydro-5-oxofuran-2-acetate <=> 2-Oxo-2,3-dihydrofuran-5-acetate + CO2 (R03470, EC 4.1.1.44). Catalysed by 4-carboxymuconolactone decarboxylase: pcaC (SACE_3510), SACE_5050.
  4-Hydroxybenzoate <=> 3,4-Dihydroxybenzoate. 4-Hydroxybenzoate + Oxygen + NADPH + H+ <=> 3,4-Dihydroxybenzoate + NADP+ + H2O (R01298, EC 1.14.13.2). Catalysed by p-hydroxybenzoate 3-monooxygenase: pobA (SACE_0822), pobA (SACE_4035).
  3-Hydroxypimeloyl-CoA => 3-Oxopimeloyl-CoA. 3-Hydroxypimeloyl-CoA + NAD+ <=> 3-Oxopimeloyl-CoA + NADH + H+ (R05305, EC 1.1.1.35). Catalysed by 3-hydroxyacyl-CoA dehydrogenase / enoyl-CoA hydratase / 3-hydroxybutyryl-CoA epimerase: fadB (SACE_6362); 3-hydroxyacyl-CoA dehydrogenase: SACE_5040.
  3-Oxopimeloyl-CoA => Glutaryl-CoA. 3-Oxopimeloyl-CoA + CoA <=> Glutaryl-CoA + Acetyl-CoA (R05586, EC 2.3.1.16). Catalysed by acetyl-CoA acyltransferase: fadA, SACE_1824, fadA6.
  Glutaryl-CoA => Crotonoyl-CoA. Glutaryl-CoA + Electron-transferring flavoprotein <=> Crotonoyl-CoA + Reduced electron-transferring flavoprotein + CO2 (R02488, EC 1.3.8.6). Catalysed by glutaryl-CoA dehydrogenase: fadE7 (SACE_1911), gcdH2 (SACE_5409).
  Crotonoyl-CoA => (S)-3-Hydroxybutanoyl-CoA. (S)-3-Hydroxybutanoyl-CoA <=> Crotonoyl-CoA + H2O (R03026, EC 4.2.1.17). Catalysed by enoyl-CoA hydratase: echA (SACE_6207); 3-hydroxyacyl-CoA dehydrogenase / enoyl-CoA hydratase / 3-hydroxybutyryl-CoA epimerase: fadB.
  (S)-3-Hydroxybutanoyl-CoA => Acetoacetyl-CoA. (S)-3-Hydroxybutanoyl-CoA + NADP+ <=> Acetoacetyl-CoA + NADPH + H+ (R01976, EC 1.1.1.157). Catalysed by 3-hydroxybutyryl-CoA dehydrogenase: fadB2 (SACE_1902), paaH2 (SACE_4006).
  Acetoacetyl-CoA => Acetyl-CoA. 2 Acetyl-CoA <=> CoA + Acetoacetyl-CoA (R00238, EC 2.3.1.16, 2.3.1.9). Catalysed by acetyl-CoA C-acetyltransferase: mmgA (SACE_1192), fadA6, SACE_7304, fadA4 (SACE_6236), fadA, catF (SACE_4011), fadA3 (SACE_0897); acetyl-CoA acyltransferase: fadA, SACE_1824, fadA6.
  2-Pyrone-4,6-dicarboxylate => (1E)-4-Oxobut-1-ene-1,2,4-tricarboxylate. 2-Pyrone-4,6-dicarboxylate + H2O <=> (1E)-4-Oxobut-1-ene-1,2,4-tricarboxylate (R04277, EC 3.1.1.57). Catalysed by 2-pyrone-4,6-dicarboxylate lactonase: ligI (SACE_5048).
  Benzoate => (1R,6S)-1,6-Dihydroxycyclohexa-2,4-diene-1-carboxylate. Benzoate + NADH + H+ + Oxygen <=> (1R,6S)-1,6-Dihydroxycyclohexa-2,4-diene-1-carboxylate + NAD+ (R05621, EC 1.14.12.10). Catalysed by benzoate/toluate 1,2-dioxygenase subunit alpha: benA (SACE_4379); benzoate/toluate 1,2-dioxygenase subunit beta: benB (SACE_4378); benzoate/toluate 1,2-dioxygenase reductase component: SACE_4377.
  Benzoate => (1R,6S)-1,6-Dihydroxycyclohexa-2,4-diene-1-carboxylate. Benzoate + NADPH + H+ + Oxygen <=> (1R,6S)-1,6-Dihydroxycyclohexa-2,4-diene-1-carboxylate + NADP+ (R05622, EC 1.14.12.10). Catalysed by benzoate/toluate 1,2-dioxygenase subunit alpha: benA; benzoate/toluate 1,2-dioxygenase subunit beta: benB; benzoate/toluate 1,2-dioxygenase reductase component: SACE_4377.

[Modules complete in this genome]
  Catechol ortho-cleavage, catechol => 3-oxoadipate (M00568)
